Organism: Bubo bubo. Proteins placed by automatic annotation (unreviewed entries).

Sub-pathway: isocitrate from oxaloacetate
Step 2 of 2: aconitate hydratase (EC 4.2.1.3). Genes: ENSBOBG00000000479.1 (A0A8C0E8Z2)
  citrate = D-threo-isocitrate [RHEA:10336]

Sub-pathway: succinate from succinyl-CoA (ligase route)
Step 1 of 1: succinate--CoA ligase (ADP-forming) (EC 6.2.1.5). Genes: SUCLA2 (A0A8C0EUM6)
  succinate + ATP + CoA = succinyl-CoA + ADP + phosphate [RHEA:17661]
Step 1 of 1: succinate--CoA ligase (ADP-forming) (EC 6.2.1.5); succinate--CoA ligase (GDP-forming) (EC 6.2.1.4). Genes: SUCLG1 (A0A8C0IGK4)
  succinate + ATP + CoA = succinyl-CoA + ADP + phosphate [RHEA:17661]
  GTP + succinate + CoA = succinyl-CoA + GDP + phosphate [RHEA:22120]
Step 1 of 1: succinate--CoA ligase (GDP-forming) (EC 6.2.1.4). Genes: SUCLG2 (A0A8C0F7H1)
  GTP + succinate + CoA = succinyl-CoA + GDP + phosphate [RHEA:22120]

Sub-pathway: fumarate from succinate (eukaryal route)
Step 1 of 1: succinate dehydrogenase (EC 1.3.5.1). Genes: ENSBOBG00000005360.1 (A0A8C0EYP1)
  a quinone + succinate = fumarate + a quinol [RHEA:40523]
  (R)-malate + a quinone = enol-oxaloacetate + a quinol [RHEA:79827]
  (S)-malate + a quinone = enol-oxaloacetate + a quinol [RHEA:79831]
Step 1 of 1: succinate dehydrogenase (EC 1.3.5.1). Genes: ENSBOBG00000009182.1 (A0A8C0F776)
  a quinone + succinate = fumarate + a quinol [RHEA:40523]
  (R)-malate + a quinone = enol-oxaloacetate + a quinol [RHEA:79827]
  (S)-malate + a quinone = enol-oxaloacetate + a quinol [RHEA:79831]
  a ubiquinone + succinate = a ubiquinol + fumarate [RHEA:13713]
Step 1 of 1: succinate dehydrogenase (EC 1.3.5.1). Genes: ENSBOBG00000009182.1 (A0A8C0F8M4)
  a quinone + succinate = fumarate + a quinol [RHEA:40523]
  (S)-malate + a quinone = enol-oxaloacetate + a quinol [RHEA:79831]
  (R)-malate + a quinone = enol-oxaloacetate + a quinol [RHEA:79827]
  a ubiquinone + succinate = a ubiquinol + fumarate [RHEA:13713]
Step 1 of 1: succinate dehydrogenase (EC 1.3.5.1). Genes: ENSBOBG00000009182.1 (A0A8C0F705)
  (R)-malate + a quinone = enol-oxaloacetate + a quinol [RHEA:79827]
  (S)-malate + a quinone = enol-oxaloacetate + a quinol [RHEA:79831]
  a ubiquinone + succinate = a ubiquinol + fumarate [RHEA:13713]

Sub-pathway: (S)-malate from fumarate
Step 1 of 1: fumarate hydratase (EC 4.2.1.2). Genes: ENSBOBG00000009175.1 (A0A8C0F6W3)
  (S)-malate = fumarate + H2O [RHEA:12460]

Not placed at a step:
Other members. Genes: ENSBOBG00000006330.1 (A0A8C0F2H8)

Pathway: tricarboxylic acid cycle (carbohydrate metabolism) in Bubo bubo.
